A KEGG organism pathway
Organism: Neogale vison (American mink) (Eukaryotes > Animals > Mammals > Carnivora)
The steps and any description are KEGG's general ones. This genome's genes are matched to them by orthology.

Reaction sequence 1:
1. [Protein]-L-serine + UDP-N-acetyl-D-galactosamine => Tn antigen. UDP-N-acetyl-D-galactosamine + [Protein]-L-serine <=> UDP + Tn antigen (R05907, EC 2.4.1.41). Catalysed by polypeptide N-acetylgalactosaminyltransferase: GALNT7 (122889723), GALNTL6 (122889728), GALNT8 (122891023), 122892382, GALNT6 (122892456), GALNT16 (122893271), GALNT10 (122893684), GALNT17 (122895979), GALNT2 (122900545), GALNT9 (122901987), GALNT13 (122902503), GALNT5 (122902507), GALNT3 (122902551), GALNT1 (122902930), GALNTL5 (122904183), GALNT11 (122905219), GALNT15 (122909000), GALNT18 (122912728), GALNT14 (122915183), GALNT12 (122917417).
2. Tn antigen => Thomsen-Friedenreich antigen. UDP-D-galactose + Tn antigen <=> UDP + Thomsen-Friedenreich antigen (R05908, EC 2.4.1.122). Catalysed by glycoprotein-N-acetylgalactosamine 3-beta-galactosyltransferase: C1GALT1 (122904848); C1GALT1-specific chaperone 1: C1GALT1C1 (122896945), C1GALT1C1L (122916347).
3. Thomsen-Friedenreich antigen => (Gal)1 (GalNAc)1 (GlcNAc)1 (Ser/Thr)1. UDP-N-acetyl-D-glucosamine + Thomsen-Friedenreich antigen <=> UDP + G00025 (R05912, EC 2.4.1.102). Catalysed by beta-1,3-galactosyl-O-glycosyl-glycoprotein beta-1,6-N-acetylglucosaminyltransferase: GCNT1 (122917681); N-acetylglucosaminyltransferase 3, mucin type: GCNT3 (122892990); beta-1,6-N-acetylglucosaminyltransferase 4: GCNT4 (122918502).
4. From the product of step 1: Tn antigen => (GalNAc)1 (GlcNAc)1 (Ser/Thr)1. UDP-N-acetyl-D-glucosamine + Tn antigen <=> UDP + G00028 (R05909, EC 2.4.1.147). Catalysed by acetylgalactosaminyl-O-glycosyl-glycoprotein beta-1,3-N-acetylglucosaminyltransferase: B3GNT6 (122913490).
5. (GalNAc)1 (GlcNAc)1 (Ser/Thr)1 => (GalNAc)1 (GlcNAc)2 (Ser/Thr)1. UDP-N-acetyl-D-glucosamine + G00028 <=> UDP + G00029 (R05915, EC 2.4.1.148). Catalysed by N-acetylglucosaminyltransferase 3, mucin type: GCNT3.
6. From the product of step 1: Tn antigen => (GalNAc)1 (GlcNAc)1 (Ser/Thr)1. UDP-N-acetyl-D-glucosamine + Tn antigen <=> UDP + G00031 (R05910, EC 2.4.1.102). Catalysed by beta-1,3-galactosyl-O-glycosyl-glycoprotein beta-1,6-N-acetylglucosaminyltransferase: GCNT1.

Further reactions:
- Tn antigen => Sialyl-Tn antigen. CMP-N-acetylneuraminate + Tn antigen <=> CMP + Sialyl-Tn antigen (R05911, EC 2.4.3.3). Catalysed by alpha-N-acetylgalactosaminide alpha-2,6-sialyltransferase (sialyltransferase 7A): ST6GALNAC1 (122907527).
- Thomsen-Friedenreich antigen => Sialyl T antigen. CMP-N-acetylneuraminate + Thomsen-Friedenreich antigen <=> CMP + Sialyl T antigen (R05913, EC 2.4.3.4). Catalysed by beta-galactoside alpha-2,3-sialyltransferase (sialyltransferase 4A): ST3GAL1 (122904284); beta-galactoside alpha-2,3-sialyltransferase (sialyltransferase 4B): ST3GAL2 (122911254).
- Sialyl T antigen => (Gal)1 (GalNAc)1 (Neu5Ac)2 (Ser/Thr)1. CMP-N-acetylneuraminate + Sialyl T antigen <=> CMP + G00027 (R05914, EC 2.4.3.3, 2.4.3.7). Catalysed by N-acetylgalactosaminide alpha-2,6-sialyltransferase (sialyltransferase 7C): ST6GALNAC3 (122900102); N-acetylgalactosaminide alpha-2,6-sialyltransferase (sialyltransferase 7D): ST6GALNAC4 (122917221); alpha-N-acetylgalactosaminide alpha-2,6-sialyltransferase (sialyltransferase 7A): ST6GALNAC1; alpha-N-acetylgalactosaminide alpha-2,6-sialyltransferase (sialyltransferase 7B): ST6GALNAC2 (122905953).
- Thomsen-Friedenreich antigen => (Gal)1 (GalNAc)1 (Neu5Ac)1 (Ser/Thr)1. CMP-N-acetylneuraminate + Thomsen-Friedenreich antigen <=> CMP + G10794 (R12704, EC 2.4.3.3). Catalysed by alpha-N-acetylgalactosaminide alpha-2,6-sialyltransferase (sialyltransferase 7A): ST6GALNAC1; alpha-N-acetylgalactosaminide alpha-2,6-sialyltransferase (sialyltransferase 7B): ST6GALNAC2.
- Thomsen-Friedenreich antigen => (Gal)1 (GalNAc)1 (GlcNAc)1 (Ser/Thr)1. UDP-N-acetyl-D-glucosamine + Thomsen-Friedenreich antigen <=> UDP + G13153 (R12705). Catalysed by beta-1,3-N-acetylglucosaminyltransferase 3: B3GNT3 (122909602).
- (GalNAc)1 (GlcNAc)1 (Ser/Thr)1 => (Gal)1 (GalNAc)1 (GlcNAc)1 (Ser/Thr)1. UDP-D-galactose + G00031 <=> UDP + G00032 (R07628, EC 2.4.1.-). Catalysed by beta-1,4-galactosyltransferase 5: B4GALT5 (122915987).

Name of this pathway: Mucin type O-glycan biosynthesis - Neogale vison (American mink)
KEGG pathway nvs00512
Class: Metabolism > Glycan biosynthesis and metabolism

O-glycans are a class of glycans that modify serine or threonine residues of proteins. Biosynthesis of O-glycans starts from the transfer of N-acetylgalactosamine (GalNAc) to serine or threonine. The first GalNAc may be extended with sugars including galactose, N-acetylglucosamine, fucose, or sialic acid, but not mannose, glucose, or xylose. Depending on the sugars added, there are four common O-glycan core structures, cores 1 through 4, and an additional four, cores 5 though 8. Mucins are highly O-glycosylated glycoproteins ubiquitous in mucous secretions on cell surfaces and in body fluids. Mucin O-glycans can be branched, and many sugars or groups of sugars are antigenic. Important modifications of mucin O-glycans include O-acetylation of sialic acid and O-sulfation of galactose and N-acetylglucosamine.

Modules complete in this genome:
- O-glycan biosynthesis, mucin type core (M00056)
